A KEGG organism pathway
Organism: Methanosarcina barkeri MS (Prokaryotes > Archaea > Methanobacteriota > Methanosarcina)
The steps and any description are KEGG's general ones. This genome's genes are matched to them by orthology.

## Genes
MSBRM_1015: Phosphoesterase [K07462; EC 3.1.-.-]
MSBRM_2395: Single-stranded-DNA-specific exonuclease RecJ [K07462; EC 3.1.-.-]
MSBRM_2942: Single-stranded-DNA-specific exonuclease RecJ [K07462; EC 3.1.-.-]
MSBRM_0038: Replication factor A (ssDNA-binding protein) [K07466]

This pathway is Homologous recombination - Methanosarcina barkeri MS.
KEGG pathway mby03440
Class: Genetic Information Processing > Replication and repair
